Glycogen biosynthesis in Haliscomenobacter hydrossis DSM 1100

Class: Glycan biosynthesis. Proteins placed by automatic annotation (unreviewed entries).

Member: starch synthase (EC 2.4.1.21). Genes: glgA (Halhy_4132, F4L4H7)
  [(1->4)-alpha-D-glucosyl](n) + ADP-alpha-D-glucose = [(1->4)-alpha-D-glucosyl](n+1) + ADP + H(+) [RHEA:18189]
Other members. Genes: glgB (Halhy_2286, F4KU68)
